Pathway: Streptomycin biosynthesis - Enterobacter cloacae ECNIH5
KEGG pathway ecli00521
Organism: Enterobacter cloacae ECNIH5 (Prokaryotes > Bacteria > Enterobacteria > Enterobacter)
Genes are placed on KEGG's reference pathway by orthology. The organism may not use every step.
Class: Metabolism > Biosynthesis of other secondary metabolites

Streptomycin is an aminocyclitol-aminoglycoside antibiotic produced by Streptomyces griseus. Streptomycin consists of aminocyclitol (streptidine), 6-deoxyhexose (streptose), and N-methyl-L-glucosamine moieties, which are formed by independent biosynthetic pathways. All of the moieties are derived from D-glucose. The streptidine moiety is synthesized via myo-inositol, which is then oxidized at C-1 and transaminated to give scyllo-inosamine. After phosphorylation, the compound is transamidinated by arginine. The same procedure is repeated at the C-3 position. The streptose moiety is made from D-glucose via a dTDP-glucose pathway. The exact biosynthetic route for the N-methyl-L-glucosamine moiety is unknown, though the biosynthetic gene cluster have been proposed.

dTDP-L-Rha biosynthesis, Glc-1P => dTDP-L-Rha (module M00793, complete in this genome):
1) D-Glucose 1-phosphate => dTDP-glucose. dTTP + D-Glucose 1-phosphate <=> Diphosphate + dTDP-glucose (R02328, EC 2.7.7.24). Catalysed by glucose-1-phosphate thymidylyltransferase: ECNIH5_13965.
2) dTDP-glucose => dTDP-4-oxo-6-deoxy-D-glucose. dTDP-glucose <=> dTDP-4-oxo-6-deoxy-D-glucose + H2O (R06513, EC 4.2.1.46). Catalysed by dTDP-glucose 4,6-dehydratase: ECNIH5_13970.
3) dTDP-4-oxo-6-deoxy-D-glucose <=> dTDP-4-dehydro-beta-L-rhamnose (R06514, EC 5.1.3.13). Catalysed by dTDP-4-dehydrorhamnose 3,5-epimerase: ECNIH5_13955.
4) dTDP-4-dehydro-beta-L-rhamnose => dTDP-L-rhamnose. dTDP-L-rhamnose + NADP+ <=> dTDP-4-dehydro-beta-L-rhamnose + NADPH + H+ (R02777, EC 1.1.1.133). Catalysed by dTDP-4-dehydrorhamnose reductase: ECNIH5_13960.

Further reactions:
D-Glucose 1-phosphate <=> D-Glucose 6-phosphate (R08639, EC 5.4.2.2). Catalysed by phosphoglucomutase: ECNIH5_06275.
1D-myo-Inositol 3-phosphate => myo-Inositol. 1D-myo-Inositol 3-phosphate + H2O <=> myo-Inositol + Orthophosphate (R01187, EC 3.1.3.25). Catalysed by myo-inositol-1(or 4)-monophosphatase: ECNIH5_15875.
D-Glucose => D-Glucose 6-phosphate. ATP + D-Glucose <=> ADP + D-Glucose 6-phosphate (R00299, EC 2.7.1.2). Catalysed by glucokinase: glk (ECNIH5_15265).

Modules complete in this genome:
dTDP-L-Rha biosynthesis, Glc-1P => dTDP-L-Rha (M00793)
